Gut microbiome atlas model msp_0425: Phenylalanine metabolism
Organism: unclassified Clostridiales 6 (metagenomic species pangenome msp_0425)
9 reactions.
The model file names no subsystems; reactions are grouped by the subsystem or pathway that their identifiers have in BiGG, VMH, KEGG or MetaCyc, so a group may be only a fragment of its pathway.

reaction | equation | compartment | EC | gene rule | PMID
rxn00493: L-Phenylalanine:2-oxoglutarate aminotransferase | 2-Oxoglutarate + L-Phenylalanine <=> L-Glutamate + Phenylpyruvate | cytosol | 2.6.1.1, 2.6.1.1, 2.6.1.9, 2.6.1.5, 2.6.1.57, 2.6.1.58, 2.6.1.9 | - | -
rxn00598: Succinyl-CoA:acetyl-CoA C-acyltransferase | CoA + 3-Oxoadipyl-CoA => Acetyl-CoA + Succinyl-CoA | cytosol | 2.3.1.16, 2.3.1.174 | - | -
rxn01037: N-Benzoylglycine amidohydrolase | H2O + Hippurate <=> Glycine + Benzoate | cytosol | 3.5.1.32 | - | -
rxn01610: Phenylpropanoate:NAD+ delta2-oxidoreductase | NADH + H+ + (E)-Cinnamate => NAD + Phenylpropanoate | cytosol | 1.3.1.31 | - | -
rxn01843: 2-phenylacetamide amidohydrolase | H2O + H+ + 2-Phenylacetamide <=> NH3 + PACT | cytosol | 3.5.1.4 | - | -
rxn01842: Phenylacetate:CoA ligase | ATP + CoA + PACT => PPi + AMP + Phenylacetyl-CoA | cytosol | 6.2.1.30 | - | -
rxn01903: Phenethylamine:oxygen oxidoreductase (deaminating) | H2O + O2 + Phenethylamine => NH3 + H2O2 + alpha-Tolualdehyde | cytosol | 1.4.3.21, 1.4.3.4, 1.4.3.6 | - | -
rxn04750: (S)-3-hydroxyacyl-CoA:NAD+ oxidoreductase | NADH + H+ + 3-Oxoadipyl-CoA => NAD + (3S)-3-Hydroxyadipyl-CoA | cytosol | 1.1.1.35 | - | -
rxn04751: (3S)-3-hydroxyacyl-CoA hydro-lyase | H2O + 5-Carboxy-2-pentenoyl-CoA => (3S)-3-Hydroxyadipyl-CoA | cytosol | 4.2.1.17 | - | -